NAD(+) biosynthesis in Pseudomonas japonica

Class: Cofactor biosynthesis. Proteins placed by automatic annotation (unreviewed entries).

Sub-pathway: iminoaspartate from L-aspartate (oxidase route)
Step 1 of 1: L-aspartate oxidase (EC 1.4.3.16). Genes: SAMN05444352_101326 (A0A239AAN3)
  L-aspartate + O2 = iminosuccinate + H2O2 [RHEA:25876]

Sub-pathway: nicotinate D-ribonucleotide from nicotinate
Step 1 of 1: nicotinate phosphoribosyltransferase (EC 6.3.4.21). Genes: pncB (SAMN05444352_12013, A0A239IUN4)
  5-phospho-alpha-D-ribose 1-diphosphate + nicotinate + ATP + H2O = nicotinate beta-D-ribonucleotide + ADP + phosphate + diphosphate [RHEA:36163]

Sub-pathway: quinolinate from iminoaspartate
Step 1 of 1: quinolinate synthase (EC 2.5.1.72). Genes: nadA (SAMN05444352_11089, A0A239FI76)
  iminosuccinate + dihydroxyacetone phosphate = quinolinate + phosphate + 2 H2O + H(+) [RHEA:25888]

Sub-pathway: nicotinate D-ribonucleotide from quinolinate
Step 1 of 1: nicotinate-nucleotide diphosphorylase (carboxylating) (EC 2.4.2.19). Genes: SAMN05444352_10550 (A0A239CU11)
  nicotinate beta-D-ribonucleotide + CO2 + diphosphate = quinolinate + 5-phospho-alpha-D-ribose 1-diphosphate + 2 H(+) [RHEA:12733]

Sub-pathway: deamido-NAD(+) from nicotinate D-ribonucleotide
Step 1 of 1: nicotinate-nucleotide adenylyltransferase (EC 2.7.7.18). Genes: nadD (SAMN05444352_107161, A0A239E8U3)
  nicotinate beta-D-ribonucleotide + ATP + H(+) = deamido-NAD(+) + diphosphate [RHEA:22860]

Sub-pathway: NAD(+) from deamido-NAD(+) (ammonia route)
Step 1 of 1: NAD(+) synthase (EC 6.3.1.5). Genes: nadE (SAMN05444352_12012, A0A239IUP8)
  deamido-NAD(+) + NH4(+) + ATP = AMP + diphosphate + NAD(+) + H(+) [RHEA:21188]
